Organism: Devosia geojensis. Proteins placed by automatic annotation (unreviewed entries).

Sub-pathway: sirohydrochlorin from precorrin-2
Step 1 of 1: precorrin-2 dehydrogenase (EC 1.3.1.76). Genes: VE25_17720 (A0A0F5FPT5)
  precorrin-2 + NAD(+) = sirohydrochlorin + NADH + 2 H(+) [RHEA:15613]

Not placed at a step:
Other members. Genes: VE25_09275 (A0A0F5FTE3)

Pathway: siroheme biosynthesis (porphyrin-containing compound metabolism) in Devosia geojensis.
